Organism: Beta vulgaris subsp. vulgaris
Source: MapMan bin assignment (MapMan store resource 534)

Genes assigned to this bin (1):
- bv1_022750_mgnp

MapMan bin: Cell division > cell cycle organisation > cell cycle control > CYCLIN regulatory protein activities > regulatory protein (CYCJ18)
Identifier: 13.2.1.1.6
Parent bin: Cell division > cell cycle organisation > cell cycle control > CYCLIN regulatory protein activities
